Organism: Xenopus tropicalis

Receptors in cell-cell communication lists:
ghsr: listed by ConnectomeDB2025; inferred from the human pair; PMID 19088192

Ligand: ghrh